One subsystem of EMBL GEMs Trichococcus palustris, a genome-scale metabolic model of Trichococcus palustris: 29 reactions and 18 genes.
The model file names no subsystems; reactions are grouped by the subsystem or pathway that their identifiers have in BiGG, VMH, KEGG or MetaCyc, so a group may be only a fragment of its pathway.

reaction | equation | compartment | EC | gene rule | PMID
Acetaldehyde reversible transport | Acetaldehyde [extracellular space] <-> Acetaldehyde [cytosol] | several | - | none (spontaneous) | -
Benzoate transport (diffusion) | Benzoate [extracellular space] <-> Benzoate [cytosol] | several | - | none (spontaneous) | -
Lysine/Cadaverine antiporter | 1,5-Diaminopentane [cytosol] + H+ [extracellular space] + L-Lysine [extracellular space] -> H+ [cytosol] + L-Lysine [cytosol] + 1,5-Diaminopentane [extracellular space] | several | - | - | -
Citrate reversible transport via symport | Citrate [extracellular space] + H+ [extracellular space] -> Citrate [cytosol] + H+ [cytosol] | several | - | WP_087032152.1 | -
CO2 transporter via diffusion | CO2 [extracellular space] <-> CO2 [cytosol] | several | - | none (spontaneous) | -
Carnitine/butyrobetaine antiporter | Gamma-butyrobetaine [cytosol] + L-Carnitine [extracellular space] -> L-Carnitine [cytosol] + Gamma-butyrobetaine [extracellular space] | several | - | - | -
Deoxycytidine transport in via proton symport | Deoxycytidine [extracellular space] + H+ [extracellular space] -> Deoxycytidine [cytosol] + H+ [cytosol] | several | - | - | -
Deoxyribose transport via ABC system | ATP [cytosol] + H2O [cytosol] + Deoxyribose [extracellular space] -> ADP [cytosol] + H+ [cytosol] + Phosphate [cytosol] + Deoxyribose [cytosol] | several | - | WP_087033804.1 and WP_087033805.1 and WP_087033806.1 and WP_087033807.1 | -
Ethanolamine transport via diffusion  extracellular | Ethanolamine [extracellular space] <-> Ethanolamine [cytosol] | several | - | - | -
Glycolate transport via proton symport, reversible | Glycolate [extracellular space] + H+ [extracellular space] <-> Glycolate [cytosol] + H+ [cytosol] | several | - | - | -
Glycerol transport via channel | Glycerol [cytosol] <-> Glycerol [extracellular space] | several | - | WP_087031276.1 or WP_087032633.1 | -
Guanine reversible transport via proton symport | Guanine [extracellular space] + H+ [extracellular space] -> Guanine [cytosol] + H+ [cytosol] | several | - | WP_087029889.1 | -
H2O transport via diffusion | H2O [extracellular space] <-> H2O [cytosol] | several | - | none (spontaneous) | -
H2St | Hydrogen sulfide [extracellular space] <-> Hydrogen sulfide [cytosol] | several | - | none (spontaneous) | -
Hypoxanthine reversible transport via proton symport | H+ [extracellular space] + Hypoxanthine [extracellular space] -> H+ [cytosol] + Hypoxanthine [cytosol] | several | - | WP_087029889.1 | -
Potassium reversible transport  via proton symport | H+ [extracellular space] + Potassium [extracellular space] -> H+ [cytosol] + Potassium [cytosol] | several | - | WP_087032299.1 or WP_087034101.1 | -
Lactose transport via proton symport | H+ [extracellular space] + Lactose [extracellular space] <-> H+ [cytosol] + Lactose [cytosol] | several | - | - | -
Sodium proton antiporter  HNA is 11 | Sodium [cytosol] + H+ [extracellular space] -> H+ [cytosol] + Sodium [extracellular space] | several | - | WP_087031742.1 or WP_087033968.1 | -
Ammonia reversible transport | Ammonium [extracellular space] <-> Ammonium [cytosol] | several | - | WP_087033193.1 or WP_087034057.1 (can also be spontaneous) | -
Nmntp | H+ [extracellular space] + NMN [extracellular space] -> H+ [cytosol] + NMN [cytosol] | several | - | - | -
NO transport (diffusion) | Nitric oxide [extracellular space] <-> Nitric oxide [cytosol] | several | - | - | -
O2 transport  diffusion | O2 [extracellular space] <-> O2 [cytosol] | several | - | none (spontaneous) | -
Phosphate reversible transport via symport | H+ [extracellular space] + Phosphate [extracellular space] <-> H+ [cytosol] + Phosphate [cytosol] | several | - | WP_087033434.1 | -
Putrescine/ornithine antiporter | Ornithine [cytosol] + Putrescine [extracellular space] <-> Putrescine [cytosol] + Ornithine [extracellular space] | several | - | WP_087033438.1 | -
L-serine via sodium symport | Sodium [extracellular space] + L-Serine [extracellular space] -> Sodium [cytosol] + L-Serine [cytosol] | several | - | WP_087032182.1 | -
Spermidine transport out via proton antiport | Spermidine [cytosol] + H+ [extracellular space] -> H+ [cytosol] + Spermidine [extracellular space] | several | - | WP_087032628.1 | -
Succinate transport via proton symport | H+ [extracellular space] + Succinate [extracellular space] <-> H+ [cytosol] + Succinate [cytosol] | several | - | - | -
Thiamine transport in via proton symport | H+ [extracellular space] + Thiamin [extracellular space] -> H+ [cytosol] + Thiamin [cytosol] | several | - | - | -
L-threonine  via sodium symport | Sodium [extracellular space] + L-Threonine [extracellular space] -> Sodium [cytosol] + L-Threonine [cytosol] | several | - | WP_087032182.1 | -

Subsystem: Transport, extracellular